Protein glycosylation in Thermococcus thioreducens

Class: Protein modification. Proteins placed by automatic annotation (unreviewed entries).

Other members. Genes: A3L14_03090 (A0A0Q2M460), A3L14_01205 (A0A0Q2QPL2), A3L14_06640 (A0A1I0MKH0)
